Glycolysis in Methanogenium organophilum DSM 3596

Genome GCF_026684035.1 (Euryarchaeota); 9 of 18 orthologous groups present.

- OxdD, Oxalate decarboxylase/archaeal phosphoglucose isomerase (COG2140; EC 5.3.1.9): OU421_RS04520 (WP_268187417.1, 230 aa), OU421_RS10475 (WP_268186038.1, 237 aa)
  alpha-D-glucose 6-phosphate = beta-D-fructose 6-phosphate
- RbsK, 6-phosphofructokinase, ribokinase family (COG0524; EC 2.7.1.11): OU421_RS02870 (WP_268187110.1, 297 aa)
  beta-D-fructose 6-phosphate + ATP = beta-D-fructose 1,6-bisphosphate + ADP + H(+)
- FbaB, Fructose bisphosphate aldolase, class IA (COG1830; EC 4.1.2.13): OU421_RS03445 (WP_268187214.1, 261 aa), OU421_RS03450 (WP_268187215.1, 267 aa), OU421_RS10940 (WP_268186125.1, 307 aa)
  beta-D-fructose 1,6-bisphosphate = D-glyceraldehyde 3-phosphate + dihydroxyacetone phosphate
- TpiA, Triosephosphate isomerase (COG0149; EC 5.3.1.1): OU421_RS11440 (WP_268186225.1, 222 aa)
  D-glyceraldehyde 3-phosphate = dihydroxyacetone phosphate
- GapA, Glyceraldehyde-3-phosphate dehydrogenase (COG0057; EC 1.2.1.12): OU421_RS06350 (WP_268187784.1, 340 aa)
  D-glyceraldehyde 3-phosphate + phosphate + NAD(+) = (2R)-3-phospho-glyceroyl phosphate + NADH + H(+)
- Pgk, 3-phosphoglycerate kinase (COG0126; EC 2.7.2.3): OU421_RS04595 (WP_268187432.1, 403 aa)
  (2R)-3-phosphoglycerate + ATP = (2R)-3-phospho-glyceroyl phosphate + ADP
- GpmA, Phosphoglycerate mutase, BPG-dependent (COG0588; EC 5.4.2.11): OU421_RS06205 (WP_268187750.1, 249 aa)
  (2R)-2-phosphoglycerate = (2R)-3-phosphoglycerate
- ApgM, Phosphoglycerate mutase, BPG-independent, archaeal type (COG3635; EC 5.4.2.12): OU421_RS09250 (WP_268185814.1, 386 aa)
  (2R)-2-phosphoglycerate = (2R)-3-phosphoglycerate
- Eno, Enolase (COG0148; EC 4.2.1.11): OU421_RS04655 (WP_268187444.1, 429 aa), OU421_RS12800 (WP_268186494.1, 396 aa)
  (2R)-2-phosphoglycerate = phosphoenolpyruvate + H2O
Not found in this genome: Glk (COG0837), Hxk (COG5026), Pgi (COG0166), PfkA (COG0205), Pfk2 (COG4809), Fba (COG0191), Fba1 (COG3588), GpmI (COG0696), PykF (COG0469)
